Wybutosine-tRNA(Phe) biosynthesis in Equus caballus

Class: tRNA modification. Proteins placed by automatic annotation (unreviewed entries).

Member: tRNA 4-demethylwyosine synthase (AdoMet-dependent) (EC 4.1.3.44). Genes: LOC100062082 (F6TQM5)
  N(1)-methylguanosine(37) in tRNA(Phe) + pyruvate + S-adenosyl-L-methionine = 4-demethylwyosine(37) in tRNA(Phe) + 5'-deoxyadenosine + L-methionine + CO2 + H2O [RHEA:36347]
Member: tRNA(Phe) 7-[(3-amino-3-carboxypropyl)-4-demethylwyosine(37)-N(4)]-methyltransferase (EC 2.1.1.282). Genes: TYW3 (F6WF67)
  4-demethyl-7-[(3S)-3-amino-3-carboxypropyl]wyosine(37) in tRNA(Phe) + S-adenosyl-L-methionine = 7-[(3S)-3-amino-3-carboxypropyl]wyosine(37) in tRNA(Phe) + S-adenosyl-L-homocysteine + H(+) [RHEA:36635]
